# Protein modification > phosphorylation > protein aspartate phosphatase superfamily > FCP phosphatase families > subcluster J phosphatase

Organism: Magnolia biondii
Source: MapMan bin assignment (PLAZA 5.0)

Genes assigned to this bin (1):
- MBI09_g07124_MAGBIO

Identifier: 18.4.26.1.8
Parent bin: Protein modification > phosphorylation > protein aspartate phosphatase superfamily > FCP phosphatase families
